Biotin biosynthesis in Helicobacter macacae MIT 99-5501

Class: Cofactor biosynthesis. Proteins placed by automatic annotation (unreviewed entries).

Sub-pathway: 7,8-diaminononanoate from 8-amino-7-oxononanoate (SAM route)
Step 1 of 1: adenosylmethionine--8-amino-7-oxononanoate transaminase (EC 2.6.1.62). Genes: bioA (HMPREF2086_01253, V8C7T2)
  (8S)-8-amino-7-oxononanoate + S-adenosyl-L-methionine = S-adenosyl-4-methylsulfanyl-2-oxobutanoate + (7R,8S)-7,8-diammoniononanoate [RHEA:16861]

Sub-pathway: biotin from 7,8-diaminononanoate
Step 1 of 2: dethiobiotin synthase (EC 6.3.3.3). Genes: bioD (HMPREF2086_00878, V8CAU1)
  (7R,8S)-7,8-diammoniononanoate + CO2 + ATP = (4R,5S)-dethiobiotin + ADP + phosphate + 3 H(+) [RHEA:15805]
Step 2 of 2: biotin synthase (EC 2.8.1.6). Genes: bioB (HMPREF2086_01721, V8C7B2)
  (4R,5S)-dethiobiotin + (sulfur carrier)-SH + 2 reduced [2Fe-2S]-[ferredoxin] + 2 S-adenosyl-L-methionine = (sulfur carrier)-H + biotin + 2 5'-deoxyadenosine + 2 L-methionine + 2 oxidized [2Fe-2S]-[ferredoxin] [RHEA:22060]
